Organism: Mycoplasmopsis bovigenitalium 51080. Proteins placed by automatic annotation (unreviewed entries).

Sub-pathway: CDP-diacylglycerol from sn-glycerol 3-phosphate
Step 3 of 3: phosphatidate cytidylyltransferase (EC 2.7.7.41). Genes: cdsA (MBVG_3630, N9TTP2)
  a 1,2-diacyl-sn-glycero-3-phosphate + CTP + H(+) = a CDP-1,2-diacyl-sn-glycerol + diphosphate [RHEA:16229]

Pathway: CDP-diacylglycerol biosynthesis (phospholipid metabolism) in Mycoplasmopsis bovigenitalium 51080.
